Organism: Corynebacterium efficiens YS-314. Proteins placed by automatic annotation (unreviewed entries).

Sub-pathway: D-glyceraldehyde 3-phosphate and glycerone phosphate from D-glucose
Step 4 of 4: fructose-bisphosphate aldolase (EC 4.1.2.13). Genes: fda (Q8FMA6)
  beta-D-fructose 1,6-bisphosphate = D-glyceraldehyde 3-phosphate + dihydroxyacetone phosphate [RHEA:14729]

Not placed at a step:
Other members. Genes: Q8FLV7

Pathway: glycolysis (carbohydrate degradation) in Corynebacterium efficiens YS-314.
